aerobic respiration I (cytochrome c)

Organism: Oryza nivara
Source: OnivaraCyc enzyme list, placed on PMN pathways by enzyme name (computationally predicted pathway/genome database)

Reaction steps:
1. 5 H+ [in] + NADH [in] + a ubiquinone <=> 4 H+ [out] + NAD+ [in] + a ubiquinol (EC 7.1.1.2; NADH-DEHYDROG-A-RXN; location: inner membrane (sensu Gram-negative Bacteria))
   enzyme: NADH:ubiquinone oxidoreductase (H+-transporting), encoded by ONIVA06G18080, ONIVA06G12110, ONIVA01G33340, ONIVA02G25720, ONIVA01G34150, ONIVA02G21290, ONIVA05G25180, ONIVA05G23160, ONIVA05G24560, ONIVA02G14630, ONIVA12G14160, ONIVA12G03160, ONIVA12G03930, ONIVA10G22100, ONIVA02G03470, ONIVA02G03480, ONIVA10G07330, ONIVA10G03050, ONIVA09G16470, ONIVA01G19710, ONIVA04G08380, ONIVA09G03500, ONIVA09G04160, ONIVA01G50180, ONIVA08G26370, ONIVA01G50310, ONIVA08G26570, ONIVA08G26580, ONIVA01G50330, ONIVA03G43560, ONIVA08G22040, ONIVA08G17540, ONIVA03G37350, ONIVA03G33120, ONIVA03G28720, ONIVA03G25760, ONIVA03G23330, ONIVA01G14010, ONIVA07G23550, ONIVA07G23830, ONIVA07G24090, ONIVA03G15970, ONIVA07G18740, ONIVA03G06410, ONIVA03G01990, ONIVA03G00520, ONIVA01G39480, ONIVA02G40050, ONIVA06G27540
   enzyme: NADH:ubiquinone oxidoreductase, encoded by ONIVA06G08430, ONIVA05G01080, ONIVA11G03740, ONIVA10G20090, ONIVA09G11730, ONIVA07G17260, ONIVA07G17270, ONIVA01G40960, ONIVA06G28210
2. a ubiquinol + 2 oxidized c-type cytochrome [out] => 2 H+ [out] + a ubiquinone + 2 reduced c-type cytochrome [out] (EC 7.1.1.8; 1.10.2.2-RXN)
   enzyme: ubiquinol-cytochrome C oxidoreductase, encoded by ONIVA01G32360, ONIVA05G10930, ONIVA01G49120, ONIVA03G08990, ONIVA02G39810
3. dioxygen [in] + 8 H+ [in] + 4 reduced c-type cytochrome [out] => 4 H+ [out] + 2 H2O [in] + 4 oxidized c-type cytochrome [out] (EC 7.1.1.9; CYTOCHROME-C-OXIDASE-RXN)
   enzyme: cytochrome c oxidase, encoded by ONIVA06G19280, ONIVA02G28240, ONIVA06G18690, ONIVA06G15180, ONIVA06G15190, ONIVA01G35700, ONIVA06G16060, ONIVA06G14350, ONIVA06G14500, ONIVA02G26980, ONIVA06G09450, ONIVA02G24880, ONIVA06G08530, ONIVA12G06410, ONIVA06G03780, ONIVA01G34510, ONIVA06G03840, ONIVA02G21010, ONIVA01G34820, ONIVA12G07410, ONIVA12G07450, ONIVA06G01770, ONIVA02G22440, ONIVA12G07710, ONIVA06G00760, ONIVA12G08370, ONIVA06G01290, ONIVA05G28580, ONIVA05G28740, ONIVA02G17580, ONIVA05G30150, ONIVA05G30210, ONIVA01G32930, ONIVA01G32950, ONIVA05G27130, ONIVA02G13760, ONIVA05G19850, ONIVA01G28040, ONIVA05G18900, ONIVA05G18910, ONIVA12G11280, ONIVA02G10800, ONIVA05G16880, ONIVA05G17410, ONIVA02G07490, ONIVA02G08000, ONIVA05G15640, ONIVA05G12410, ONIVA02G08540, ONIVA05G11630, ONIVA05G09620, ONIVA12G14030, ONIVA02G06650, ONIVA12G03120, ONIVA12G03550, ONIVA05G07910, ONIVA05G03160, ONIVA12G15120, ONIVA11G22240, ONIVA11G22600, ONIVA05G04060, ONIVA05G00930, ONIVA11G18020, ONIVA12G15820, ONIVA01G27710, ONIVA11G11560, ONIVA04G29550, ONIVA11G12580, ONIVA02G05130, ONIVA05G00480, ONIVA11G09520, ONIVA04G27420, ONIVA02G05320, ONIVA04G27730, ONIVA04G28060, ONIVA11G08770, ONIVA11G06630, ONIVA01G24900, ONIVA11G05000, ONIVA11G05080, ONIVA11G00650, ONIVA11G00910, ONIVA01G25630, ONIVA11G01840, ONIVA11G01920, ONIVA04G25140, ONIVA10G21480, ONIVA04G22250, ONIVA11G00270, ONIVA11G00280, ONIVA11G00290, ONIVA11G00330, ONIVA10G19590, ONIVA10G20240, ONIVA04G23350, ONIVA10G20840, ONIVA02G03870, ONIVA02G00560, ONIVA10G19260, ONIVA10G13790, ONIVA10G14520, ONIVA10G15300, ONIVA10G12730, ONIVA10G10670, ONIVA01G23800, ONIVA10G10760, ONIVA02G02010, ONIVA10G04530, ONIVA04G14410, ONIVA04G14920, ONIVA01G51720, ONIVA01G21400, ONIVA09G20940, ONIVA09G17760, ONIVA01G52130, ONIVA04G13320, ONIVA04G13720, ONIVA09G16190, ONIVA04G11240, ONIVA04G11470, ONIVA04G11510, ONIVA09G14290, ONIVA09G14310, ONIVA09G14370, ONIVA04G09170, ONIVA09G12570, ONIVA09G12830, ONIVA01G49320, ONIVA01G19550, ONIVA04G10010, ONIVA09G09400, ONIVA09G09580, ONIVA09G09690, ONIVA09G09730, ONIVA01G20190, ONIVA09G02370, ONIVA01G17450, ONIVA08G25040, ONIVA04G02100, ONIVA01G50720, ONIVA08G22700, ONIVA01G17650, ONIVA03G43370, ONIVA08G21070, ONIVA04G00500, ONIVA04G00700, ONIVA08G21700, ONIVA01G47930, ONIVA03G42300, ONIVA03G42580, ONIVA01G18320, ONIVA03G43070, ONIVA03G43310, ONIVA03G39640, ONIVA08G20390, ONIVA08G16860, ONIVA03G40840, ONIVA03G38570, ONIVA08G14610, ONIVA08G15570, ONIVA01G14950, ONIVA08G15790, ONIVA08G13510, ONIVA03G37460, ONIVA03G34950, ONIVA03G35010, ONIVA08G12080, ONIVA08G07560, ONIVA01G15580, ONIVA03G27510, ONIVA08G08580, ONIVA03G27700, ONIVA03G28020, ONIVA01G15800, ONIVA01G46600, ONIVA01G46630, ONIVA01G46710, ONIVA03G25670, ONIVA03G32250, ONIVA08G03770, ONIVA03G24040, ONIVA03G24340, ONIVA08G02560, ONIVA03G22090, ONIVA01G44220, ONIVA01G44500, ONIVA03G19670, ONIVA07G25020, ONIVA07G25430, ONIVA07G23320, ONIVA03G15630, ONIVA03G16060, ONIVA03G16200, ONIVA01G12520, ONIVA07G21120, ONIVA07G18340, ONIVA07G18920, ONIVA03G10110, ONIVA03G10740, ONIVA03G09270, ONIVA03G07580, ONIVA07G10060, ONIVA03G04910, ONIVA03G04990, ONIVA07G09110, ONIVA07G09180, ONIVA03G04160, ONIVA07G06970, ONIVA01G41770, ONIVA03G02500, ONIVA07G08160, ONIVA01G42130, ONIVA07G04810, ONIVA02G41100, ONIVA02G41340, ONIVA07G05710, ONIVA01G38850, ONIVA07G05740, ONIVA07G02630, ONIVA01G08890, ONIVA07G03280, ONIVA02G40210, ONIVA06G29310, ONIVA02G38670, ONIVA01G39880, ONIVA01G39960, ONIVA01G40160, ONIVA06G24720, ONIVA01G40270, ONIVA02G34460, ONIVA02G34770, ONIVA01G07250, ONIVA02G31680, ONIVA06G23840, ONIVA06G24590
4. a ubiquinone + succinate [in] => a ubiquinol + fumarate [in] (EC 1.3.5.1; SUCCINATE-DEHYDROGENASE-UBIQUINONE-RXN; location: inner membrane (sensu Gram-negative Bacteria))
   enzyme: succinate:quinone oxidoreductase, encoded by ONIVA03G11930

Genes (299): ONIVA06G18080, ONIVA06G12110, ONIVA01G33340, ONIVA02G25720, ONIVA06G08430, ONIVA01G34150, ONIVA02G21290, ONIVA05G25180, ONIVA05G23160, ONIVA05G24560, ONIVA02G14630, ONIVA12G14160, ONIVA12G03160, ONIVA12G03930, ONIVA05G01080, ONIVA11G03740, ONIVA10G22100, ONIVA02G03470, ONIVA02G03480, ONIVA10G20090, ONIVA10G07330, ONIVA10G03050, ONIVA09G16470, ONIVA09G11730, ONIVA01G19710, ONIVA04G08380, ONIVA09G03500, ONIVA09G04160, ONIVA01G50180, ONIVA08G26370, ONIVA01G50310, ONIVA08G26570, ONIVA08G26580, ONIVA01G50330, ONIVA03G43560, ONIVA08G22040, ONIVA08G17540, ONIVA03G37350, ONIVA03G33120, ONIVA03G28720, ONIVA03G25760, ONIVA03G23330, ONIVA01G14010, ONIVA07G23550, ONIVA07G23830, ONIVA07G24090, ONIVA03G15970, ONIVA07G18740, ONIVA07G17260, ONIVA07G17270, ONIVA03G06410, ONIVA01G40960, ONIVA03G01990, ONIVA03G00520, ONIVA01G39480, ONIVA02G40050, ONIVA06G27540, ONIVA06G28210, ONIVA01G32360, ONIVA05G10930, ONIVA01G49120, ONIVA03G08990, ONIVA02G39810, ONIVA06G19280, ONIVA02G28240, ONIVA06G18690, ONIVA06G15180, ONIVA06G15190, ONIVA01G35700, ONIVA06G16060, ONIVA06G14350, ONIVA06G14500, ONIVA02G26980, ONIVA06G09450, ONIVA02G24880, ONIVA06G08530, ONIVA12G06410, ONIVA06G03780, ONIVA01G34510, ONIVA06G03840, ONIVA02G21010, ONIVA01G34820, ONIVA12G07410, ONIVA12G07450, ONIVA06G01770, ONIVA02G22440, ONIVA12G07710, ONIVA06G00760, ONIVA12G08370, ONIVA06G01290, ONIVA05G28580, ONIVA05G28740, ONIVA02G17580, ONIVA05G30150, ONIVA05G30210, ONIVA01G32930, ONIVA01G32950, ONIVA05G27130, ONIVA02G13760, ONIVA05G19850, ONIVA01G28040, ONIVA05G18900, ONIVA05G18910, ONIVA12G11280, ONIVA02G10800, ONIVA05G16880, ONIVA05G17410, ONIVA02G07490, ONIVA02G08000, ONIVA05G15640, ONIVA05G12410, ONIVA02G08540, ONIVA05G11630, ONIVA05G09620, ONIVA12G14030, ONIVA02G06650, ONIVA12G03120, ONIVA12G03550, ONIVA05G07910, ONIVA05G03160, ONIVA12G15120, ONIVA11G22240, ONIVA11G22600, ONIVA05G04060, ONIVA05G00930, ONIVA11G18020, ONIVA12G15820, ONIVA01G27710, ONIVA11G11560, ONIVA04G29550, ONIVA11G12580, ONIVA02G05130, ONIVA05G00480, ONIVA11G09520, ONIVA04G27420, ONIVA02G05320, ONIVA04G27730, ONIVA04G28060, ONIVA11G08770, ONIVA11G06630, ONIVA01G24900, ONIVA11G05000, ONIVA11G05080, ONIVA11G00650, ONIVA11G00910, ONIVA01G25630, ONIVA11G01840, ONIVA11G01920, ONIVA04G25140, ONIVA10G21480, ONIVA04G22250, ONIVA11G00270, ONIVA11G00280, ONIVA11G00290, ONIVA11G00330, ONIVA10G19590, ONIVA10G20240, ONIVA04G23350, ONIVA10G20840, ONIVA02G03870, ONIVA02G00560, ONIVA10G19260, ONIVA10G13790, ONIVA10G14520, ONIVA10G15300, ONIVA10G12730, ONIVA10G10670, ONIVA01G23800, ONIVA10G10760, ONIVA02G02010, ONIVA10G04530, ONIVA04G14410, ONIVA04G14920, ONIVA01G51720, ONIVA01G21400, ONIVA09G20940, ONIVA09G17760, ONIVA01G52130, ONIVA04G13320, ONIVA04G13720, ONIVA09G16190, ONIVA04G11240, ONIVA04G11470, ONIVA04G11510, ONIVA09G14290, ONIVA09G14310, ONIVA09G14370, ONIVA04G09170, ONIVA09G12570, ONIVA09G12830, ONIVA01G49320, ONIVA01G19550, ONIVA04G10010, ONIVA09G09400, ONIVA09G09580, ONIVA09G09690, ONIVA09G09730, ONIVA01G20190, ONIVA09G02370, ONIVA01G17450, ONIVA08G25040, ONIVA04G02100, ONIVA01G50720, ONIVA08G22700, ONIVA01G17650, ONIVA03G43370, ONIVA08G21070, ONIVA04G00500, ONIVA04G00700, ONIVA08G21700, ONIVA01G47930, ONIVA03G42300, ONIVA03G42580, ONIVA01G18320, ONIVA03G43070, ONIVA03G43310, ONIVA03G39640, ONIVA08G20390, ONIVA08G16860, ONIVA03G40840, ONIVA03G38570, ONIVA08G14610, ONIVA08G15570, ONIVA01G14950, ONIVA08G15790, ONIVA08G13510, ONIVA03G37460, ONIVA03G34950, ONIVA03G35010, ONIVA08G12080, ONIVA08G07560, ONIVA01G15580, ONIVA03G27510, ONIVA08G08580, ONIVA03G27700, ONIVA03G28020, ONIVA01G15800, ONIVA01G46600, ONIVA01G46630, ONIVA01G46710, ONIVA03G25670, ONIVA03G32250, ONIVA08G03770, ONIVA03G24040, ONIVA03G24340, ONIVA08G02560, ONIVA03G22090, ONIVA01G44220, ONIVA01G44500, ONIVA03G19670, ONIVA07G25020, ONIVA07G25430, ONIVA07G23320, ONIVA03G15630, ONIVA03G16060, ONIVA03G16200, ONIVA01G12520, ONIVA07G21120, ONIVA07G18340, ONIVA07G18920, ONIVA03G10110, ONIVA03G10740, ONIVA03G09270, ONIVA03G07580, ONIVA07G10060, ONIVA03G04910, ONIVA03G04990, ONIVA07G09110, ONIVA07G09180, ONIVA03G04160, ONIVA07G06970, ONIVA01G41770, ONIVA03G02500, ONIVA07G08160, ONIVA01G42130, ONIVA07G04810, ONIVA02G41100, ONIVA02G41340, ONIVA07G05710, ONIVA01G38850, ONIVA07G05740, ONIVA07G02630, ONIVA01G08890, ONIVA07G03280, ONIVA02G40210, ONIVA06G29310, ONIVA02G38670, ONIVA01G39880, ONIVA01G39960, ONIVA01G40160, ONIVA06G24720, ONIVA01G40270, ONIVA02G34460, ONIVA02G34770, ONIVA01G07250, ONIVA02G31680, ONIVA06G23840, ONIVA06G24590, ONIVA03G11930

Identifier: PWY-3781
Pathway class: Aerobic Respiration; Electron Transfer Chains
Evidence in the reference record: computational

Summary (from the reference record of this pathway):
NADH and FADH2 are formed in the glycolytic and TCA cycles. Each of these energy-rich molecules has a pair of electrons with high transfer potential. The free energy liberated during transfer of those electrons can be used for synthesizing ATP. This electron transfer is performed by a series of four large electron carriers complexes also known as complex I-IV (electron transport chain or respiratory chain), present in the inner mitochondrial membrane. These complexes facilitate the passage of electrons from lower to higher redox potentials. Of those complexes, complex I and II are involved in the oxidation of NADH and FADH2. The flow of electrons resulting from this oxidation causes protons to be pumped from the matrix side to the intermembrane space. This flow generates a proton-motive force composed of a pH gradient and a membrane potential. Those protons flow back into the matrix through various routes. Particularly, protons flow back through the ATP-synthesizing complex embedded in the mitochondrial membrane leading to the synthesis of ATP. Aerobic respiration combines the transport of electrons resulting from the oxidation of NADH and FADH2, paralleled with the creation of a proton gradient and accompanying membrane potential, leading to the synthesis of ATP.
